Polypeptide chain elongation in Leptospira weilii serovar Ranarum str. ICFT

Class: Protein biosynthesis. Proteins placed by automatic annotation (unreviewed entries).

Other members. Genes: efp (LEP1GSC060_3794, N1WI07)
